MapMan bin: Protein biosynthesis > aminoacyl-tRNA synthetase activities > proline-tRNA ligase
Species: Medicago truncatula
Database: MapMan bin assignment (PLAZA 5.0)
Identifier: 17.2.17
Parent bin: Protein biosynthesis > aminoacyl-tRNA synthetase activities

Genes assigned to this bin (5):
Medtr3g048190, Medtr3g100910, Medtr3g114550, Medtr3g114570, Medtr7g110660
